Organism: Candidatus Nitrosacidicoccus tergens. Proteins placed by automatic annotation (unreviewed entries).

Sub-pathway: L-cysteine from L-serine
Step 2 of 2: cysteine synthase (EC 2.5.1.47). Genes: cysM (NSCAC_0395, A0A7G1Q8A1)
  O-acetyl-L-serine + hydrogen sulfide = L-cysteine + acetate [RHEA:14829]

Pathway: L-cysteine biosynthesis (amino-acid biosynthesis) in Candidatus Nitrosacidicoccus tergens.
